Organism: Cardamine hirsuta
Source: MapMan bin assignment (PLAZA 5.0)

Genes assigned to this bin (1):
- CARHR087860

MapMan bin: Cell cycle organisation > organellar DNA replication > genome stability maintenance > RecA-activity modulator (RecX)
Identifier: 13.5.8.3
Parent bin: Cell cycle organisation > organellar DNA replication > genome stability maintenance
